Pathway: Chlorocyclohexane and chlorobenzene degradation - Castellaniella defragrans
KEGG pathway cdn00361
Organism: Castellaniella defragrans (Prokaryotes > Bacteria > Betaproteobacteria > Castellaniella)
The steps and any description are KEGG's general ones. This genome's genes are matched to them by orthology.
Class: Metabolism > Xenobiotics biodegradation and metabolism

Reactions
* Benzene => Phenol. Benzene + Oxygen + NADH + H+ <=> Phenol + NAD+ + H2O (R10042, EC 1.14.13.244). Catalysed by phenol/toluene 2-monooxygenase (NADH) P3/A3: BN940_04351; phenol/toluene 2-monooxygenase (NADH) P1/A1: BN940_04361; phenol/toluene 2-monooxygenase (NADH) P2/A2: BN940_04356; phenol/toluene 2-monooxygenase (NADH) P4/A4: BN940_04346; phenol/toluene 2-monooxygenase (NADH) P5/A5: BN940_04341.
* Phenol => Catechol. Phenol + Oxygen + NADH + H+ <=> Catechol + NAD+ + H2O (R10043, EC 1.14.13.244). Catalysed by phenol/toluene 2-monooxygenase (NADH) P3/A3: BN940_04351; phenol/toluene 2-monooxygenase (NADH) P1/A1: BN940_04361; phenol/toluene 2-monooxygenase (NADH) P2/A2: BN940_04356; phenol/toluene 2-monooxygenase (NADH) P4/A4: BN940_04346; phenol/toluene 2-monooxygenase (NADH) P5/A5: BN940_04341.
* 4-Chlorocatechol => 5-Chloro-2-hydroxymuconic semialdehyde. 4-Chlorocatechol + Oxygen <=> 5-Chloro-2-hydroxymuconic semialdehyde (R05406, EC 1.13.11.2). Catalysed by catechol 2,3-dioxygenase: BN940_04336.
